Glycosylphosphatidylinositol (GPI)-anchor biosynthesis - Temnothorax longispinosus
KEGG pathway tln00563
Organism: Temnothorax longispinosus (Eukaryotes > Animals > Insects > Hymenoptera)
Projected from a reference pathway through KEGG orthologs, so not all of it need apply to this organism.
Only part of this genome's gene assignments is listed here.
Class: Metabolism > Glycan biosynthesis and metabolism

## GPI-anchor biosynthesis, core oligosaccharide (module M00065, partly present)
(1) 1-Phosphatidyl-D-myo-inositol => (GlcNAc)1 (Ino-P)1. UDP-N-acetyl-D-glucosamine + 1-Phosphatidyl-D-myo-inositol <=> UDP + G00143 (R05916, EC 2.4.1.198). Catalysed by phosphatidylinositol N-acetylglucosaminyltransferase subunit A: Pig-a (139812041); phosphatidylinositol N-acetylglucosaminyltransferase subunit C: Pig-c (139808391); phosphatidylinositol N-acetylglucosaminyltransferase subunit Q: Pig-q (139822600); phosphatidylinositol N-acetylglucosaminyltransferase subunit P: Pig-p (139816775).
(2) (GlcNAc)1 (Ino-P)1 => (GlcN)1 (Ino-P)1. G00143 + H2O <=> G00144 + Acetate (R05917, EC 3.5.1.89). Catalysed by N-acetylglucosaminylphosphatidylinositol deacetylase: Pig-l (139817155).
(3) (GlcN)1 (Ino-P)1 => (GlcN)1 (Ino(acyl)-P)1. Reaction R05918.
(4) (GlcN)1 (Ino(acyl)-P)1 => (GlcN)1 (Ino(acyl)-P)1 (Man)1. Dolichyl phosphate D-mannose + G00145 <=> Dolichyl phosphate + G00146 (R05919, EC 2.4.1.-). Catalysed by GPI mannosyltransferase 1 subunit M: 139818415; GPI mannosyltransferase 1 subunit X: 139818606.
(5) (GlcN)1 (Ino(acyl)-P)1 (Man)1 <=> (GlcN)1 (Ino(acyl)-P)1 (Man)2. G00146 + Dolichyl phosphate D-mannose <=> G13128 + Dolichyl phosphate (R12350, EC 2.4.1.-). Catalysed by GPI mannosyltransferase 2: Pig-v (139814057).
(6) (GlcN)1 (Ino(acyl)-P)1 (Man)2 <=> (GlcN)1 (Ino(acyl)-P)1 (Man)2 (EtN)1 (P)1. G13128 + Phosphatidylethanolamine <=> G00148 + 1,2-Diacyl-sn-glycerol (R12351, EC 2.7.-.-). Catalysed by GPI ethanolamine phosphate transferase 1: 139813641.
(7) (GlcN)1 (Ino(acyl)-P)1 (Man)2 (EtN)1 (P)1 => (GlcN)1 (Ino(acyl)-P)1 (Man)3 (EtN)1 (P)1. Dolichyl phosphate D-mannose + G00148 <=> Dolichyl phosphate + G00149 (R05922, EC 2.4.1.-). Catalysed by GPI mannosyltransferase 3: Pig-b (139821186).
(8) (GlcN)1 (Ino(acyl)-P)1 (Man)3 (EtN)1 (P)1 => (GlcN)1 (Ino(acyl)-P)1 (Man)3 (EtN)2 (P)2. Phosphatidylethanolamine + G00149 <=> 1,2-Diacyl-sn-glycerol + G13044 (R08107, EC 2.7.-.-). Catalysed by GPI ethanolamine phosphate transferase 2/3 subunit F: Pig-f (139810194); GPI ethanolamine phosphate transferase 3 subunit O: Pig-o (139813633).
(9) (GlcN)1 (Ino(acyl)-P)1 (Man)3 (EtN)2 (P)2 => (GlcN)1 (Ino(acyl)-P)1 (Man)3 (EtN)3 (P)3. Phosphatidylethanolamine + G13044 <=> 1,2-Diacyl-sn-glycerol + G13152 (R12702, EC 2.7.-.-). Catalysed by GPI ethanolamine phosphate transferase 2/3 subunit F: Pig-f; ethanolamine phosphate transferase 2 subunit G: Pig-g (139821602).

## GPI-anchor remodeling (module M00983, partly present)
(1) C22970 => C22971. C22970 + H2O <=> C22971 + Hexadecanoic acid (R13398, EC 3.-.-.-). Catalysed by GPI inositol-deacylase: Pgap1 (139816236).
(2) C22971 => C22963. Reaction R13399.
(3) C22963 => C22964. C22963 + H2O <=> C22964 + Unsaturated fatty acid (R13394, EC 3.1.1.-). Catalysed by post-GPI attachment to proteins factor 3: Pgap3 (139819306).
(4) C22964 => C22965. Reaction R13396.

## Further reactions
- Dolichyl phosphate D-mannose + (GlcN)1 (Ino(acyl)-P)1 (Man)3 (EtN)1 (P)1 => (GlcN)1 (Ino(acyl)-P)1 (Man)4 (EtN)1 (P)1. Dolichyl phosphate D-mannose + G00149 <=> Dolichyl phosphate + G00140 (R07129, EC 2.4.1.-). Catalysed by GPI mannosyltransferase 4: Pig-z (139822553).
- (GlcN)1 (Ino(acyl)-P)1 (Man)4 (EtN)1 (P)1 + Phosphatidylethanolamine => (GlcN)1 (Ino(acyl)-P)1 (Man)4 (EtN)2 (P)2. Phosphatidylethanolamine + G00140 <=> 1,2-Diacyl-sn-glycerol + G00141 (R05923, EC 2.7.-.-). Catalysed by GPI ethanolamine phosphate transferase 2/3 subunit F: Pig-f; GPI ethanolamine phosphate transferase 3 subunit O: Pig-o.
- (GlcN)1 (Ino(acyl)-P)1 (Man)4 (EtN)2 (P)2 + Phosphatidylethanolamine => (GlcN)1 (Ino(acyl)-P)1 (Man)4 (EtN)3 (P)3. Phosphatidylethanolamine + G00141 <=> 1,2-Diacyl-sn-glycerol + G00151 (R05924, EC 2.7.-.-). Catalysed by GPI ethanolamine phosphate transferase 2/3 subunit F: Pig-f; ethanolamine phosphate transferase 2 subunit G: Pig-g.
- C22972 => Hexadecanoic acid + C22966. C22972 + H2O <=> C22966 + Hexadecanoic acid (R12687, EC 3.-.-.-). Catalysed by GPI inositol-deacylase: Pgap1.
- C22966 => C22967. C22966 + H2O <=> C22967 + Unsaturated fatty acid (R13395, EC 3.1.1.-). Catalysed by post-GPI attachment to proteins factor 3: Pgap3.

## Other genes on the map
- Gaa1 (139818186): GPI-anchor transamidase subunit GAA1 [K05289]
- 139820974: GPI-anchor transamidase subunit K [K05290]
- Pig-s (139816204): GPI-anchor transamidase subunit S [K05291]
- Pig-t (139819972): GPI-anchor transamidase subunit T [K05292]
- Pig-u (139809748): GPI-anchor transamidase subunit U [K05293]
